A KEGG organism pathway
Organism: Cyclonatronum proteinivorum (Prokaryotes > Bacteria > Balneolota > Cyclonatronum)
Genes are placed on KEGG's reference pathway by orthology. The organism may not use every step.

[Reactions]
  L-Glutamate => gamma-L-Glutamyl-L-cysteine. ATP + L-Glutamate + L-Cysteine <=> ADP + Orthophosphate + gamma-L-Glutamyl-L-cysteine (R00894, EC 6.3.2.2). Catalysed by glutamate---cysteine ligase / carboxylate-amine ligase: CYPRO_3228.
  5-Oxoproline => L-Glutamate. ATP + 5-Oxoproline + 2 H2O <=> ADP + Orthophosphate + L-Glutamate (R00251, EC 3.5.2.9). Catalysed by 5-oxoprolinase (ATP-hydrolysing): CYPRO_3284.
  Glutathione => Glutathione disulfide. Hydrogen peroxide + 2 Glutathione <=> Glutathione disulfide + 2 H2O (R00274, EC 1.11.1.9). Catalysed by glutathione peroxidase: CYPRO_2788.
  Glutathione => Cys-Gly + L-Glutamate. Glutathione + H2O <=> Cys-Gly + L-Glutamate (R00494, EC 3.4.19.13). Catalysed by gamma-glutamyltranspeptidase / glutathione hydrolase: CYPRO_0727, CYPRO_2845, CYPRO_2503.
  Cys-Gly => Glycine + L-Cysteine. Cys-Gly + H2O <=> L-Cysteine + Glycine (R00899, EC 3.4.11.1, 3.4.11.2). Catalysed by leucyl aminopeptidase: CYPRO_1307; aminopeptidase N: CYPRO_1815.
  Glutathione + L-Amino acid => (5-L-Glutamyl)-L-amino acid + Cys-Gly. Glutathione + L-Amino acid <=> Cys-Gly + (5-L-Glutamyl)-L-amino acid (R01262, EC 2.3.2.2). Catalysed by gamma-glutamyltranspeptidase / glutathione hydrolase: CYPRO_0727, CYPRO_2845, CYPRO_2503.
  R-S-Glutathione => R-S-Cysteinylglycine + L-Glutamate. R-S-Glutathione + H2O <=> R-S-Cysteinylglycine + L-Glutamate (R03916, EC 2.3.2.2). Catalysed by gamma-glutamyltranspeptidase / glutathione hydrolase: CYPRO_0727, CYPRO_2845, CYPRO_2503.
  R-S-Cysteinylglycine => S-Substituted L-cysteine + Glycine. R-S-Cysteinylglycine + H2O <=> S-Substituted L-cysteine + Glycine (R04951, EC 3.4.11.1, 3.4.11.2). Catalysed by leucyl aminopeptidase: CYPRO_1307; aminopeptidase N: CYPRO_1815.
  NADP+ => NADPH. Isocitrate + NADP+ <=> 2-Oxoglutarate + CO2 + NADPH + H+ (R00267, EC 1.1.1.42). Catalysed by isocitrate dehydrogenase: CYPRO_1735.
  Putrescine => Spermidine. S-Adenosylmethioninamine + Putrescine <=> 5'-Methylthioadenosine + Spermidine (R01920, EC 2.5.1.16). Catalysed by spermidine synthase: CYPRO_2039.
  Cadaverine => Aminopropylcadaverine. S-Adenosylmethioninamine + Cadaverine <=> 5'-Methylthioadenosine + Aminopropylcadaverine (R08359, EC 2.5.1.16). Catalysed by spermidine synthase: CYPRO_2039.

The pathway described above: Glutathione metabolism - Cyclonatronum proteinivorum
KEGG pathway cprv00480
Class: Metabolism > Metabolism of other amino acids
